D-Arginine and D-ornithine metabolism in Firmicutes bacterium CAG:272 (metagenomic species pangenome msp_0447)
Subsystem of Gut microbiome atlas model msp_0447, a genome-scale metabolic model of Firmicutes bacterium CAG:272 (metagenomic species pangenome msp_0447). It holds 3 reactions.
The model file names no subsystems; reactions are grouped by the subsystem or pathway that their identifiers have in BiGG, VMH, KEGG or MetaCyc, so a group may be only a fragment of its pathway.

1. D-threo-2,4-diaminopentanoate:NADP+ oxidoreductase(phosphorylating), EC 1.2.1.12, 1.4.1.12
   H2O + NADP + 2,4-Diaminopentanoate <-> NADPH + NH3 + H+ + 2-Amino-4-oxopentanoate  (cytosol)

2. D-Ornithine:2-oxoglutarate aminotransferase, EC 2.6.1.21
   D-Ornithine + 2-Oxo acid <-> H+ + 2-Oxo-5-aminovalerate + D-Amino acid  (cytosol)

3. D-Arginine:2-oxoglutarate aminotransferase, EC 2.6.1.21
   D-Arginine + 2-Oxo acid <-> H+ + 2-Oxo-5-guanidinopentanoate + D-Amino acid  (cytosol)